Pathway: Nucleotide excision repair - Microbulbifer agarilyticus
KEGG pathway maga03420
Organism: Microbulbifer agarilyticus (Prokaryotes > Bacteria > other Gammaproteobacteria > Microbulbifer)
Projected from a reference pathway through KEGG orthologs, so not all of it need apply to this organism.
Only part of this genome's gene assignments is listed here.
Class: Genetic Information Processing > Replication and repair

Nucleotide excision repair (NER) is a mechanism to recognize and repair bulky DNA damage caused by compounds, environmental carcinogens, and exposure to UV-light. In humans hereditary defects in the NER pathway are linked to at least three diseases: xeroderma pigmentosum (XP), Cockayne syndrome (CS), and trichothiodystrophy (TTD). The repair of damaged DNA involves at least 30 polypeptides within two different sub-pathways of NER known as transcription-coupled repair (TCR-NER) and global genome repair (GGR-NER). TCR refers to the expedited repair of lesions located in the actively transcribed strand of genes by RNA polymerase II (RNAP II). In GGR-NER the first step of damage recognition involves XPC-hHR23B complex together with XPE complex (in prokaryotes, uvrAB complex). The following steps of GGR-NER and TCR-NER are similar.

## Genes
  ligA (Mag101_06705): DNA ligase (NAD(+)) LigA [K01972; EC 6.5.1.2]
  Mag101_00305: DNA polymerase I [K02335; EC 2.7.7.7]
  Mag101_07005: DNA/RNA helicase [K03657; EC 5.6.2.4]
  Mag101_17520: DNA helicase II [K03657; EC 5.6.2.4]
  Mag101_07755: transcription-repair coupling factor [K03723; EC 5.6.2.4]
  Mag101_00630: hypothetical protein [K10844; EC 5.6.2.3]
